Organism: Bacteroides finegoldii DSM 17565
Category: Metabolite Pathway / Metabolic
Propagated by homology from SMP0000905

Reactions among these elements
1. N-Acetyl-D-Glucosamine 6-Phosphate + Water => Acetic acid + Glucosamine 6-phosphate; enzyme: N-acetylglucosamine-6-phosphate deacetylase
2. Glucosamine 6-phosphate <=> Glucosamine-1P; enzyme: phosphoglucosamine mutase
3. Glucosamine 6-phosphate + Water => Ammonium + β-D-fructofuranose 6-phosphate; enzyme: glucosamine-6-phosphate deaminase
4. UDP-N-acetyl-α-D-glucosamine-enolpyruvate + NADPH + Hydrogen Ion => NADP + UDP-N-acetyl-α-D-muramate; enzyme: UDP-N-acetylenolpyruvoylglucosamine reductase
5. Uridine diphosphate-N-acetylglucosamine <=> UDP-N-acetyl-D-mannosamine; enzyme: UDP-N-acetylglucosamine 2-epimerase

Proteins
N-acetylglucosamine-6-phosphate deacetylase; Glucosamine-6-phosphate deaminase; Glutamine--fructose-6-phosphate aminotransferase [isomerizing]; ROK family protein; Phosphoglucosamine mutase; UDP-N-acetylglucosamine 2-epimerase; UDP-glucose 6-dehydrogenase; UDP-N-acetylglucosamine 1-carboxyvinyltransferase; UDP-N-acetylenolpyruvoylglucosamine reductase; Oxidoreductase

Genes in the diagram
nagA, nagB, glmS, BACFIN_07944, BACFIN_08316, BACFIN_07200, glmM, BACFIN_06593, BACFIN_07177, BACFIN_06942, murA, murB, BACFIN_07016, BACFIN_05428, BACFIN_08320, BACFIN_08922

Compounds and other labels in the diagram
Acetic acid; Acetyl-CoA; Adenosine diphosphate; Adenosine triphosphate; Ammonium; Antigen; Carbohydrate; Chitin; Chitobiose; Coenzyme A; D-Glutamine; D-Lactic acid; Disulfide ; Glucosamine-1P; Glucosamine 6-phosphate; Hydrogen Ion; L-Glutamic acid; L-Glutamine; MurNAc; MurNAc-6-P; N-Acetyl-D-glucosamine; N-Acetyl-D-Glucosamine 6-Phosphate; N-Acetyl-glucosamine 1-phosphate; NAD; NADH; NADP; NADPH; Phosphate; Phosphoenolpyruvic acid; Protein; Pyridine; Pyrophosphate; UDP-N-acetyl-D-mannosamine; UDP-N-acetyl-α-D-glucosamine-enolpyruvate; UDP-N-acetyl-α-D-mannosaminuronate; UDP-N-acetyl-α-D-muramate; Uridine diphosphate-N-acetylglucosamine; Uridine triphosphate; Water; β-D-fructofuranose 6-phosphate

Description
The synthesis of amino sugars and nucleotide sugars starts with the phosphorylation of N-Acetylmuramic acid (MurNac) through its transport from the periplasmic space to the cytoplasm. Once in the cytoplasm, MurNac and water undergo a reversible reaction through a N-acetylmuramic acid 6-phosphate etherase, producing a D-lactic acid and N-Acetyl-D-Glucosamine 6-phosphate. This latter compound can also be introduced into the cytoplasm through a phosphorylating PTS permase in the inner membrane that allows for the transport of N-Acetyl-D-glucosamine from the periplasmic space. N-Acetyl-D-Glucosamine 6-phosphate can also be obtained from chitin dependent reactions. Chitin is hydrated through a bifunctional chitinase to produce chitobiose. This in turn gets hydrated by a beta-hexosaminidase to produce N-acetyl-D-glucosamine. The latter undergoes an atp dependent phosphorylation leading to the production of N-Acetyl-D-Glucosamine 6-phosphate. N-Acetyl-D-Glucosamine 6-phosphate is then be deacetylated in order to produce Glucosamine 6-phosphate through a N-acetylglucosamine-6-phosphate deacetylase. This compound can either be isomerized or deaminated into Beta-D-fructofuranose 6-phosphate through a glucosamine-fructose-6-phosphate aminotransferase and a glucosamine-6-phosphate deaminase respectively. Glucosamine 6-phosphate undergoes a reversible reaction to glucosamine 1 phosphate through a phosphoglucosamine mutase. This compound is then acetylated through a bifunctional protein glmU to produce a N-Acetyl glucosamine 1-phosphate. N-Acetyl glucosamine 1-phosphate enters the nucleotide sugar synthesis by reacting with UTP and hydrogen ion through a bifunctional protein glmU releasing pyrophosphate and a Uridine diphosphate-N-acetylglucosamine.This compound can either be isomerized into a UDP-N-acetyl-D-mannosamine or undergo a reaction with phosphoenolpyruvic acid through UDP-N-acetylglucosamine 1-carboxyvinyltransferase releasing a phosphate and a UDP-N-Acetyl-alpha-D-glucosamine-enolpyruvate. UDP-N-acetyl-D-mannosamine undergoes a NAD dependent dehydrogenation through a UDP-N-acetyl-D-mannosamine dehydrogenase, releasing NADH, a hydrogen ion and a UDP-N-Acetyl-alpha-D-mannosaminuronate, This compound is then used in the production of enterobacterial common antigens. UDP-N-Acetyl-alpha-D-glucosamine-enolpyruvate is reduced through a NADPH dependent UDP-N-acetylenolpyruvoylglucosamine reductase, releasing a NADP and a UDP-N-acetyl-alpha-D-muramate. The latter is also involved in the D-glutamine and D-glutamate metabolism.

Pathway: Amino Sugar and Nucleotide Sugar Metabolism I (SMP0437094)